Path2Models BMID000000141731: Zeatin biosynthesis
Organism: Plasmodium berghei (strain Anka)
1 reaction and 1 gene.
The model assigns no subsystems; reactions are grouped by the KEGG pathway of their KEGG reaction, so a group may be only a fragment of its pathway. Arrows are two-way because the pipeline did not curate directions.

reaction | equation | compartment | EC | gene rule | PMID
MNXR59223_i: delta2-isopentenyl-diphosphate:tRNA isopentenyltransferase | Dimethylallyl diphosphate + polynucleotide ⇌ diphosphate(3-) + tRNA containing 6-isopentenyladenosine | intracellular | 2.5.1.75, 2.5.1.8 | PB001246_02_0 | -